Pathway: Efferocytosis - Drosophila miranda
KEGG pathway dmn04148
Organism: Drosophila miranda (Eukaryotes > Animals > Insects > Diptera)
Derived from the reference map by orthology, which does not show that the pathway is active here.
Class: Cellular Processes > Transport and catabolism

## Interactions and regulation (reference wiring, genes placed by orthology)
* Key: -> activation, -| inhibition, => induced expression, =| repressed expression, --- binding, -+- dissociation, ..> indirect effect, -/- lost interaction, ... state change.
* Damm -> 108164863 [XKR4_6_7]
* Damm -| ATP8A group (ATP8A, 117192552 [DRS2], 108164931 [ATP11], 108165141 [ATP11])
* 108164863 [XKR4_6_7] ... Phosphatidylserine
* ATP8A group --- CDC50
* ATP8A group ... Phosphatidylserine
* 108151007 [ANO4] ... Phosphatidylserine
* 108154154 [CALR] --- LRP1
* LRP1 --- 108158729 [GULP1]/117193150 [GULP1]
* 108158729 [GULP1]/117193150 [GULP1] -> Rac2 group (Rac2, Rac1, RhoL, Mtl)
* drpr --- 108158729 [GULP1]/117193150 [GULP1]
* hop phosphorylates rl
* Dsor1/117191703 [MAP2K1] phosphorylates rl
* rl => 108158890 [ATP2A]/117185953 [ATP2A] (indirect effect)
* 108158890 [ATP2A]/117185953 [ATP2A] -| CaMKII (indirect effect)
* CaMKII phosphorylates p38b/108157250 [P38]/108157251 [P38]
* p38b/108157250 [P38]/108157251 [P38] phosphorylates MAPk-Ak2
* Crk -> mbc (binding/association)
* mbc -> Rac2 group
* Ced-12 --- mbc
* Rab5 --- Vps8 group (Vps8, Vps11, Vps16A, dor, car)
* Mkp3 -| rl
* NAD+ -> Sirt1
* Sirt1 -> exd
* Vps11 group (Vps11, Vps16A, dor, car, Vps39, lt) --- 108155645 [RAB7A]/117187088 [RAB7A]/117187090 [RAB7A]

## Genes
* Damm (108158700): caspase-3 [K02187; EC 3.4.22.56]
* Drice (108156639): caspase [K04397; EC 3.4.22.60]
* Decay (108157734): caspase-3 [K04397; EC 3.4.22.60]
* Sk2 (108151324): sphingosine kinase 2 [K04718; EC 2.7.1.91]
* Sk1 (108159991): sphingosine kinase 2 [K04718; EC 2.7.1.91]
* iPLA2-VIA (108152862): 85/88 kDa calcium-independent phospholipase A2 isoform X1 [K16343; EC 3.1.1.4]
* Tace (108155302): ADAM 17-like protease isoform X1 [K06059; EC 3.4.24.86]
* 108156102: uncharacterized protein LOC108156102 isoform X1 [K06704; EC 3.4.24.81]
* kuz (108162207): disintegrin and metalloproteinase domain-containing protein 10 isoform X1 [K06704; EC 3.4.24.81]
* sima (108154915): protein similar isoform X2 [K08268]
* tgo (108155207): aryl hydrocarbon receptor nuclear translocator homolog [K09097]
* hop (108161463): tyrosine-protein kinase hopscotch [K04447; EC 2.7.10.2]
* rl (117189168): mitogen-activated protein kinase ERK-A isoform X1 [K04371; EC 2.7.11.24]
* Dsor1 (108164991): dual specificity mitogen-activated protein kinase kinase dSOR1 [K04368; EC 2.7.12.2]
* 117191703: dual specificity mitogen-activated protein kinase kinase dSOR1-like [K04368; EC 2.7.12.2]
* CrebB (108160824): cyclic AMP response element-binding protein B isoform X1 [K05870]
* 108158890: calcium-transporting ATPase sarcoplasmic/endoplasmic reticulum type isoform X1 [K05853; EC 7.2.2.10]
* 117185953: calcium-transporting ATPase sarcoplasmic/endoplasmic reticulum type-like isoform X1 [K05853; EC 7.2.2.10]
* CaMKII (108164456): calcium/calmodulin-dependent protein kinase type II alpha chain isoform X1 [K04515; EC 2.7.11.17]
* 108157250: mitogen-activated protein kinase p38a-like [K04441; EC 2.7.11.24]
* 108157251: mitogen-activated protein kinase p38a [K04441; EC 2.7.11.24]
* p38b (108162173): mitogen-activated protein kinase p38b [K04441; EC 2.7.11.24]
* MAPk-Ak2 (108152380): MAP kinase-activated protein kinase 2 [K04443; EC 2.7.11.1]
* Mkp3 (108150925): dual specificity protein phosphatase Mpk3 [K04459; EC 3.1.3.16, 3.1.3.48]
* 108151007: LOW QUALITY PROTEIN: anoctamin-4 [K19499]
* 108164863: XK-related protein 6 isoform X1 [K26811]
* ATP8A (108159454): probable phospholipid-transporting ATPase IA isoform X1 [K14802; EC 7.6.2.1]
* 117192552: probable phospholipid-transporting ATPase IA isoform X1 [K14802; EC 7.6.2.1]
* 108164931: probable phospholipid-transporting ATPase IF [K26934; EC 7.6.2.1]
* 108165141: probable phospholipid-transporting ATPase IF [K26934; EC 7.6.2.1]
* CDC50 (108152114): cell cycle control protein 50A [K26935]
* 108160000: focal adhesion kinase 1 isoform X1 [K05725; EC 2.7.10.2]
* Crk (108164427): adapter molecule Crk [K04438]
* Ced-12 (108161806): engulfment and cell motility protein 1 isoform X1 [K12366]
* mbc (108155689): dedicator of cytokinesis protein 1 isoform X1 [K13708]
* Rac2 (108153015): ras-related protein Rac2 [K04392]
* Rac1 (108153146): ras-related protein Rac1 [K04392]
* RhoL (108154113): ras-like GTP-binding protein RhoL [K04392]
* Mtl (108156649): ras-related C3 botulinum toxin substrate 1 [K04392]
* 108154154: calreticulin [K08057]
* LRP1 (108158999): prolow-density lipoprotein receptor-related protein 1 [K04550]
* drpr (108152175): protein draper isoform X1 [K24068]
* 108158729: PTB domain-containing adapter protein ced-6 isoform X1 [K23285]
* 117193150: PTB domain-containing adapter protein ced-6-like isoform X1 [K23285]
* Rab5 (108163427): ras-related protein Rab-5B [K07888, K07889]
* Vps8 (108152008): vacuolar protein sorting-associated protein 8 homolog [K20178]
* Vps11 (108156729): vacuolar protein-sorting-associated protein 11 homolog [K20179]
* Vps16A (108154620): vacuolar protein sorting-associated protein 16 homolog [K20180]
* dor (108150972): vacuolar protein sorting-associated protein 18 homolog [K20181]
* car (108158250): vacuolar protein sorting-associated protein 33A [K20182]
* Rab14 (108161682): ras-related protein Rab-14 isoform X1 [K07881]
* Vps39 (108155559): vam6/Vps39-like protein [K20183]
* lt (108162387): vacuolar protein sorting-associated protein 41 homolog isoform X1 [K20184]
* 108155645: ras-related protein Rab-7a [K07897; EC 3.6.5.2]
* 117187088: ras-related protein Rab-7a-like [K07897; EC 3.6.5.2]
* 117187090: ras-related protein Rab-7a-like [K07897; EC 3.6.5.2]
* arg (108157780): arginase-1 [K01476; EC 3.5.3.1]
* Odc1 (108160300): ornithine decarboxylase 1 [K01581; EC 4.1.1.17]
* 108158135: carnitine O-palmitoyltransferase 1, liver isoform isoform X1 [K08765; EC 2.3.1.21]
* RFeSP (108163804): cytochrome b-c1 complex subunit Rieske, mitochondrial [K00411; EC 7.1.1.8]
* Sirt1 (108163184): NAD-dependent histone deacetylase sirtuin-1 [K11411; EC 2.3.1.286]
* exd (117186275): homeobox protein extradenticle isoform X1 [K09355]
* 108154349: lipase 3 [K01052; EC 3.1.1.13]
* 108156331: lipase 3-like [K01052; EC 3.1.1.13]
* 108156332: lipase 3-like [K01052; EC 3.1.1.13]
* 108156333: lipase 3-like isoform X1 [K01052; EC 3.1.1.13]
* 108158937: lipase 3 [K01052; EC 3.1.1.13]
* 108160918: lipase 3 [K01052; EC 3.1.1.13]
* 108162635: lipase 1 [K01052; EC 3.1.1.13]
* 108164043: lipase 3-like isoform X1 [K01052; EC 3.1.1.13]
* 108164128: lipase 1-like [K01052; EC 3.1.1.13]
* 117188856: lipase 1-like [K01052; EC 3.1.1.13]
* 117188857: lipase 1-like [K01052; EC 3.1.1.13]
* 117192895: lipase 3-like [K01052; EC 3.1.1.13]
* 108163017: group XV phospholipase A2-like [K06129; EC 3.1.1.5]
* csw (108162535): tyrosine-protein phosphatase corkscrew isoform X1 [K07293; EC 3.1.3.48]

## Compounds on the reference map, across all species
ATP; NAD+; S-Adenosyl-L-methionine; D-Glucose; L-Arginine; L-Methionine; UTP; L-Ornithine; Putrescine; Fatty acid; (S)-Lactate; Cholesterol; Prostaglandin E2; Cholesterol ester; Phosphatidylserine; 1-Acyl-sn-glycero-3-phosphocholine; Sphingosine 1-phosphate; Lipoxin A4; 25-Hydroxycholesterol; Cholest-5-ene-3beta,26-diol; Resolvin D1

## Related pathways
* Glycolysis / Gluconeogenesis; Autophagy - animal; Phagosome
